Polypeptide chain elongation in Sphingomonas lacunae

Class: Protein biosynthesis. Proteins placed by automatic annotation (unreviewed entries).

Other members. Genes: efp (GV829_10960, A0A6M4AUT9)
